Organism: Sulfuriferula nivalis. Proteins placed by automatic annotation (unreviewed entries).

Member: lipid IVA 3-deoxy-D-manno-octulosonic acid transferase (EC 2.4.99.12). Genes: kdtA (SFSGTM_26380, A0A809SII2)
  lipid IVA (E. coli) + CMP-3-deoxy-beta-D-manno-octulosonate = alpha-Kdo-(2->6)-lipid IVA (E. coli) + CMP + H(+) [RHEA:28066]

Pathway: LPS core biosynthesis (bacterial outer membrane biogenesis) in Sulfuriferula nivalis.
